One subsystem of EMBL GEMs Chloracidobacterium thermophilum B, a genome-scale metabolic model of Chloracidobacterium thermophilum B: 3 reactions and 4 genes.
The model file names no subsystems; reactions are grouped by the subsystem or pathway that their identifiers have in BiGG, VMH, KEGG or MetaCyc, so a group may be only a fragment of its pathway.

1. Isobutyryl-CoA mutase, EC 5.4.99.13
   Butanoyl-CoA <-> Isobutyryl-CoA  (cytosol)
   Genes: WP_014098577.1 and WP_014099056.1

2. Inositol 2-dehydrogenase, EC 1.1.1.18
   Myo-Inositol + NAD+ -> H+ + NADH + 2-Inosose  (cytosol)
   Genes: WP_014099319.1

3. Pyruvate,phosphate dikinase., EC 2.7.9.1
   ATP + Phosphate + Pyruvate -> AMP + H+ + Phosphoenolpyruvate + Diphosphate  (cytosol)
   Genes: WP_014100122.1

Subsystem: Central Metabolism